L-histidine biosynthesis in Bergeriella denitrificans

Class: Amino-acid biosynthesis. Proteins placed by automatic annotation (unreviewed entries).

Sub-pathway: L-histidine from 5-phospho-alpha-D-ribose 1-diphosphate
Step 1 of 9: ATP phosphoribosyltransferase (EC 2.4.2.17). Genes: hisG (NCTC10295_01627, A0A378UI57)
  1-(5-phospho-beta-D-ribosyl)-ATP + diphosphate = 5-phospho-alpha-D-ribose 1-diphosphate + ATP [RHEA:18473]
Step 2 of 9: phosphoribosyl-ATP diphosphatase (EC 3.6.1.31). Genes: hisE (NCTC10295_00144, A0A378UE25)
  1-(5-phospho-beta-D-ribosyl)-ATP + H2O = 1-(5-phospho-beta-D-ribosyl)-5'-AMP + diphosphate + H(+) [RHEA:22828]
Step 3 of 9: phosphoribosyl-AMP cyclohydrolase (EC 3.5.4.19); phosphoribosyl-ATP diphosphatase (EC 3.6.1.31). Genes: hisI (NCTC10295_00145, A0A378UFZ4)
  1-(5-phospho-beta-D-ribosyl)-5'-AMP + H2O = 1-(5-phospho-beta-D-ribosyl)-5-[(5-phospho-beta-D-ribosylamino)methylideneamino]imidazole-4-carboxamide [RHEA:20049]
  1-(5-phospho-beta-D-ribosyl)-ATP + H2O = 1-(5-phospho-beta-D-ribosyl)-5'-AMP + diphosphate + H(+) [RHEA:22828]
Step 4 of 9: 1-(5-phosphoribosyl)-5-[(5-phosphoribosylamino)methylideneamino]imidazole-4-carboxamide isomerase (EC 5.3.1.16). Genes: hisA (NCTC10295_00149, A0A378UDM3)
  1-(5-phospho-beta-D-ribosyl)-5-[(5-phospho-beta-D-ribosylamino)methylideneamino]imidazole-4-carboxamide = 5-[(5-phospho-1-deoxy-D-ribulos-1-ylimino)methylamino]-1-(5-phospho-beta-D-ribosyl)imidazole-4-carboxamide [RHEA:15469]
Step 5 of 9: imidazole glycerol-phosphate synthase (EC 4.3.2.10). Genes: hisF (NCTC10295_00147, A0A378UF96)
  5-[(5-phospho-1-deoxy-D-ribulos-1-ylimino)methylamino]-1-(5-phospho-beta-D-ribosyl)imidazole-4-carboxamide + L-glutamine = D-erythro-1-(imidazol-4-yl)glycerol 3-phosphate + 5-amino-1-(5-phospho-beta-D-ribosyl)imidazole-4-carboxamide + L-glutamate + H(+) [RHEA:24793]
Step 5 of 9: imidazole glycerol-phosphate synthase (EC 4.3.2.10); glutaminase (EC 3.5.1.2). Genes: hisH (NCTC10295_01140, A0A378UGC5)
  5-[(5-phospho-1-deoxy-D-ribulos-1-ylimino)methylamino]-1-(5-phospho-beta-D-ribosyl)imidazole-4-carboxamide + L-glutamine = D-erythro-1-(imidazol-4-yl)glycerol 3-phosphate + 5-amino-1-(5-phospho-beta-D-ribosyl)imidazole-4-carboxamide + L-glutamate + H(+) [RHEA:24793]
  L-glutamine + H2O = L-glutamate + NH4(+) [RHEA:15889]
Step 6 of 9: imidazoleglycerol-phosphate dehydratase (EC 4.2.1.19). Genes: hisB (NCTC10295_01426, A0A378UJI2)
  D-erythro-1-(imidazol-4-yl)glycerol 3-phosphate = 3-(imidazol-4-yl)-2-oxopropyl phosphate + H2O [RHEA:11040]
Step 7 of 9: histidinol-phosphate transaminase (EC 2.6.1.9). Genes: hisC (NCTC10295_01425, A0A378UHM6)
  L-histidinol phosphate + 2-oxoglutarate = 3-(imidazol-4-yl)-2-oxopropyl phosphate + L-glutamate [RHEA:23744]
Step 9 of 9: histidinol dehydrogenase (EC 1.1.1.23). Genes: hisD (NCTC10295_01626, A0A378UJJ3)
  L-histidinol + 2 NAD(+) + H2O = L-histidine + 2 NADH + 3 H(+) [RHEA:20641]

Not placed at a step:
Other members. Genes: hisZ (NCTC10295_01296, A0A378UIG7)
